Tropane, piperidine and pyridine alkaloid biosynthesis - Zea mays (maize)
KEGG pathway zma00960
Organism: Zea mays (maize) (Eukaryotes > Plants > Monocots > Grass family)
Genes are placed on KEGG's reference pathway by orthology. The organism may not use every step.
Class: Metabolism > Biosynthesis of other secondary metabolites

Reactions:
  Cadaverine => 5-Aminopentanal. Cadaverine + H2O + Oxygen <=> 5-Aminopentanal + Ammonia + Hydrogen peroxide (R06740, EC 1.4.3.21). Catalysed by primary-amine oxidase: 100279491, 100383438, 103641531.
  L-Phenylalanine <=> Phenylpyruvate. L-Phenylalanine + 2-Oxoglutarate <=> Phenylpyruvate + L-Glutamate (R00694, EC 2.6.1.1, 2.6.1.5, 2.6.1.9). Catalysed by aspartate aminotransferase, chloroplastic: 100282625; tyrosine aminotransferase: 100191816, 100279205, 100279999; histidinol-phosphate aminotransferase: 100191987; aspartate aminotransferase, cytoplasmic: 100273311; aspartate aminotransferase, mitochondrial: 100274119; bifunctional aspartate aminotransferase and glutamate/aspartate-prephenate aminotransferase: 100274472, 100276531.
  N-Methylputrescine => 1-Methylpyrrolinium. N-Methylputrescine + Oxygen + H+ <=> 1-Methylpyrrolinium + Hydrogen peroxide + Ammonia (R04027, EC 1.4.3.21). Catalysed by primary-amine oxidase: 100279491, 100383438, 103641531.
  Tropinone => Tropine. Tropine + NADP+ <=> Tropinone + NADPH + H+ (R02832, EC 1.1.1.206). Catalysed by tropinone reductase I: 100273624, 100281855, 100282692, 100284821, 103652733, 103655008.

Other genes on the map:
  100283243

Compounds on the reference map, across all species:
L-Lysine; L-Phenylalanine; Putrescine; Phenylpyruvate; Nicotinate; L-Isoleucine; L-Pipecolate; (S)-2,3,4,5-Tetrahydropyridine-2-carboxylate; Tropine; Nicotine; Tropinone; N-Methylnicotinate; Cocaine; Tropate; Atropine; Cadaverine; Piperidine; Scopolamine; L-Hyoscyamine; Pseudotropine; 13-Hydroxylupanine; N-Methylputrescine; 6-Amino-2-oxohexanoate; (6S)-Hydroxyhyoscyamine; Piperine; L-2-Aminoadipate 6-semialdehyde; Delta1-Piperideine-2-carboxylate; 13-(2-Methylcrotonoyl)oxylupanine; Phenyllactate; Senecionine; Retronecine; 1-Methylpyrrolinium; Hygrine; Anabasine; Piperideine; Pelletierine; L-(+)-Anaferine; N-Methylpelletierine; Slaframine; sym-Homospermidine; Cuscohygrine; Nornicotine; Lobeline; Anatabine; Lobelanine; (-)-Sedamine; Swainsonine; Cytisine; Lupanine; Lupinine; (-)-Sparteine; Calystegin A3; Ecgonine; Littorine; Pseudopelletierine; Trachelanthamidine; Ecgonine methyl ester; Pseudoecgonine; Pseudoecgonyl-CoA; Acetyltropine; Acetylpseudotropine; Anatalline; 5-Aminopentanal; Senecionine N-oxide; (R)-Phenyllactyl-CoA; 3,6-Dihydronicotinic acid; 1-Indolizidinone; 3,6-Dihydropyridine; 17-Oxosparteine; 4-(1-Methyl-2-pyrrolidinyl)-3-oxobutanoate; Phenyllactylglucose; Hyoscyamine aldehyde

Related pathways:
  Lysine biosynthesis; Arginine and proline metabolism; Phenylalanine metabolism; Phenylalanine, tyrosine and tryptophan biosynthesis; Nicotinate and nicotinamide metabolism; Biotin metabolism
